Organism: Pseudomonas mangrovi. Proteins placed by automatic annotation (unreviewed entries).

Sub-pathway: dUMP from dCTP (dUTP route)
Step 1 of 2: dCTP deaminase (EC 3.5.4.13). Genes: dcd (DBO85_04160, A0A2T5PDR3)
  dCTP + H2O + H(+) = dUTP + NH4(+) [RHEA:22680]
Step 2 of 2: dUTP diphosphatase (EC 3.6.1.23). Genes: dut (DBO85_17645, A0A2T5P5P8)
  dUTP + H2O = dUMP + diphosphate + H(+) [RHEA:10248]

Pathway: dUMP biosynthesis (pyrimidine metabolism) in Pseudomonas mangrovi.
